Organism: Thermoplasmatales archaeon BRNA1, genome GCA_000350305.1 (Thermoplasmatota); 8 of 10 orthologous groups of one pathway present.

- PyrB, Asparta (COG0540; Hte carbamoyltransferase, catalytic subunit): TALC_01157 (AGI48145.1, 310 aa)
- AllB, Dihydroorotase (COG0044; EC 3.5.2.3): TALC_01269 (AGI48253.1, 423 aa)
- PyrD, Dihydroorotate dehydrogenase (COG0167; EC 1.3.5.2): TALC_01017 (AGI48009.1, 298 aa)
- PyrE, Orotate phosphoribosyltransferase (COG0461; EC 2.4.2.10): TALC_00226 (AGI47240.1, 178 aa)
- PyrF, Orotidine-5'-phosphate decarboxylase (COG0284; EC 4.1.1.23): TALC_01515 (AGI48486.1, 216 aa)
- Adk, Adenylate kinase (COG0563; EC 2.7.4.3): TALC_01289 (AGI48272.1, 207 aa)
- PyrH, Uridylate kinase (COG0528; EC 2.7.4.22): TALC_01301 (AGI48283.1, 229 aa)
- Ndk, Nucleoside diphosphate kinase (COG0105; EC 2.7.4.6): TALC_00115 (AGI47130.1, 153 aa)
Not found in this genome: PyrC (COG0418), PyrG (COG0504)

Pathway or system: Pyrimidine biosynthesis.
